A KEGG organism pathway
Organism: Chlorocebus sabaeus (green monkey) (Eukaryotes > Animals > Mammals > Primates)
Derived from the reference map by orthology, which does not show that the pathway is active here.

Interactions and regulation (reference wiring, genes placed by orthology)
  BTRC group (BTRC, FBXW11, SKP1, CUL1, RBX1) inhibits CD4 by ubiquitination.
  CXCR4 activates GNAI2 group (GNAI2, GNAI3, GNAI1, GNAO1), GNAQ/GNA11 and GNB1 group (GNB1, GNB2, GNB3, GNB4, GNB5, GNG2, GNG3, GNG5, GNG7, GNG8, GNG10, GNG11, GNG12, GNGT2).
  GNAI2 group activates PIK3CA group (PIK3CA, PIK3CB, PIK3CD, PIK3R2, PIK3R3, PIK3R1).
  PIK3CA group activates PTK2 and HRAS/KRAS/NRAS.
  PIK3CA group activates Phosphatidylinositol-3,4,5-trisphosphate.
  Phosphatidylinositol-3,4,5-trisphosphate activates AKT2/AKT3/AKT1.
  AKT2/AKT3/AKT1 inhibits BAD by phosphorylation.
  AKT2/AKT3/AKT1 indirectly activates MTOR and NFKB1/RELA.
  MTOR activates RPS6KB2/RPS6KB1 by phosphorylation.
  NFKB1/RELA indirectly activates FOS/JUN.
  PTK2 activates PTK2B.
  PTK2B binds PXN and CRK/CRKL.
  HRAS/KRAS/NRAS activates RAF1.
  RAF1 activates MAP2K1/MAP2K2 by phosphorylation.
  MAP2K1/MAP2K2 activates MAPK1/MAPK3 by phosphorylation.
  GNAQ/GNA11 activates PLCG1/PLCG2.
  PLCG1/PLCG2 activates D-myo-Inositol 1,4,5-trisphosphate and Diacylglycerol.
  Diacylglycerol indirectly activates PRKCA/PRKCB/PRKCG.
  D-myo-Inositol 1,4,5-trisphosphate activates ITPR1/ITPR2/ITPR3.
  GNB1 group activates RAC1/RAC2/RAC3.
  RAC1/RAC2/RAC3 activates PAK1 group (PAK1, PAK2, PAK3, PAK4, PAK5, PAK6).
  PAK1 group activates LIMK1/LIMK2.
  LIMK1/LIMK2 activates CFL1/CFL2/103224743 [CFL].
  CCR5 activates GNAI2 group, GNAQ/GNA11 and GNB1 group.
  TNFRSF1B indirectly inhibits BCL2L1.
  Calcium cation activates CALML4 group (CALML4, CALML5, CALML3, CALM1, CALM3, CALM2) and PRKCA/PRKCB/PRKCG.
  CALML4 group binds PPP3CA group (PPP3CA, PPP3CB, PPP3CC, PPP3R1, PPP3R2).
  PPP3CA group activates NFATC1 group (NFATC1, NFATC2, NFATC3, NFATC4) by dephosphorylation.
  TLR2 activates MYD88.
  MYD88 activates the complex of IRAK1 + IRAK4.
  The complex of IRAK1 + IRAK4 activates TRAF6.
  TRAF6 activates the complex of MAP3K7 + TAB1 + TAB2.
  The complex of MAP3K7 + TAB1 + TAB2 activates CHUK/IKBKB/IKBKG.
  The complex of MAP3K7 + TAB1 + TAB2 indirectly activates MAPK1/MAPK3, MAPK13 group (MAPK13, MAPK14, MAPK11, MAPK12) and MAPK9/MAPK8/MAPK10.
  MAPK13 group activates FOS/JUN.
  TLR4 activates MYD88.
  NFKB1/RELA induces expression of IFNA2 group (IFNA2, IFNA8, 103219366 [IFNA], 103219370 [IFNA], 103219372 [IFNA], 103219377 [IFNA], 103219378 [IFNA], 103219379 [IFNA], 103219381 [IFNA]) and IFNB1.
  CGAS activates Cyclic GMP-AMP.
  Cyclic GMP-AMP activates STING1.
  STING1 activates TBK1.
  TBK1 activates IRF3 by phosphorylation.
  IRF3 induces expression of IFNA2 group, IFNB1, APOBEC3D group (APOBEC3D, APOBEC3C, APOBEC3H, APOBEC3G, APOBEC3B, 103247808 [APOBEC3]), SAMHD1, TRIM5 and BST2.
  TNFRSF1A activates the complex of RIPK1 + TRADD + TRAF5 and the complex of FADD + TRADD.
  The complex of FADD + TRADD activates CASP8.
  CASP8 activates CASP3 and BID.
  BID activates BAX and BAK1.
  BAK1 activates 103239827 [CYC] group (103239827 [CYC], 103225665 [CYC], 103228018 [CYC], 103244190 [CYC], 103224843 [CYC], 103240990 [CYC], 103219556 [CYC]).
  103239827 [CYC] group activates CASP9.
  CASP9 activates CASP3.
  BAX activates 103239827 [CYC] group.
  The complex of RIPK1 + TRADD + TRAF5 + TRAF2 activates CHUK/IKBKB/IKBKG, MAP2K3/MAP2K6 and MAP2K7.
  MAP2K7 activates MAPK9/MAPK8/MAPK10 by phosphorylation.
  MAPK9/MAPK8/MAPK10 activates FOS/JUN.
  MAP2K3/MAP2K6 activates MAPK13 group by phosphorylation.
  FASLG activates FAS.
  FAS activates the complex of FADD + TRADD.
  BAD inhibits BCL2.
  BCL2 inhibits BAX and BAK1.
  The complex of CUL4B/CUL4A + DDB1 + DCAF1 indirectly activates ATM/ATR.
  ATM/ATR activates CHEK1 by phosphorylation.
  CHEK1 activates WEE1/WEE2 by phosphorylation.
  CHEK1 inhibits CDC25C by phosphorylation.
  CDC25C activates CDK1 by dephosphorylation.
  WEE1/WEE2 inhibits CDK1 by phosphorylation.
  CD3E group (CD3E, CD3G, CD3D, CD247, 103227080 [TRBV], 103227095 [TRBV]) indirectly inhibits FASLG.
  The complex of TAP1/TAP2 + TAPBP binds the complex of PDIA3 + CALR.
  The complex of PDIA3 + CALR binds Chsa-A group (Chsa-A, Chsa-B, 103221863 [MHC1], 103222361 [MHC1], 103222362 [MHC1], 103247147 [MHC1]).
  Chsa-A group binds B2M.
  Chsa-A group changes state to Chsa-A group.
  Chsa-A group binds AP1B1 group (AP1B1, AP1G1, AP1G2, AP1M1, AP1M2, AP1S1, AP1S2, AP1S3).
  The complex of ELOB/103218574 [ELOB] + CUL5 + ELOC + RNF7 activates APOBEC3D group by ubiquitination.

Genes
  CD4 (103218480): CD4 molecule [K06454]
  BTRC (103216409): beta-transducin repeat containing E3 ubiquitin protein ligase [K03362]
  FBXW11 (103244971): F-box and WD repeat domain containing 11 [K03362]
  SKP1 (103244544): S-phase kinase associated protein 1 [K03094]
  CUL1 (103227180): cullin 1 [K03347]
  RBX1 (103223367): ring-box 1 [K03868; EC 2.3.2.32]
  CXCR4 (103216995): C-X-C motif chemokine receptor 4 [K04189]
  CCR5 (103227535): C-C motif chemokine receptor 5 [K04180]
  GNAI2 (103227664): G protein subunit alpha i2 [K04630]
  GNAI3 (103224284): G protein subunit alpha i3 [K04630]
  GNAI1 (103226652): G protein subunit alpha i1 [K04630]
  GNAO1 (103233012): G protein subunit alpha o1 [K04534]
  PIK3CA (103221212): phosphatidylinositol-4,5-bisphosphate 3-kinase catalytic subunit alpha [K00922; EC 2.7.1.153]
  PIK3CB (103241599): phosphatidylinositol-4,5-bisphosphate 3-kinase catalytic subunit beta [K00922; EC 2.7.1.153]
  PIK3CD (103225637): phosphatidylinositol-4,5-bisphosphate 3-kinase catalytic subunit delta [K00922; EC 2.7.1.153]
  PIK3R2 (103234391): phosphoinositide-3-kinase regulatory subunit 2 [K02649]
  PIK3R3 (103224900): phosphoinositide-3-kinase regulatory subunit 3 [K02649]
  PIK3R1 (103222594): phosphoinositide-3-kinase regulatory subunit 1 [K02649]
  PTK2 (103237724): protein tyrosine kinase 2 [K05725; EC 2.7.10.2]
  PTK2B (103215524): protein tyrosine kinase 2 beta [K05871; EC 2.7.10.2]
  PXN (103239245): paxillin [K05760]
  CRK (103242119): CRK proto-oncogene, adaptor protein [K04438]
  CRKL (103222955): CRK like proto-oncogene, adaptor protein [K04438]
  AKT2 (103234702): AKT serine/threonine kinase 2 [K04456; EC 2.7.11.1]
  AKT3 (103230869): AKT serine/threonine kinase 3 [K04456; EC 2.7.11.1]
  AKT1 (103229784): AKT serine/threonine kinase 1 [K04456; EC 2.7.11.1]
  MTOR (103225615): mechanistic target of rapamycin [K07203; EC 2.7.11.1]
  RPS6KB2 (103218141): ribosomal protein S6 kinase B2 [K04688; EC 2.7.11.1]
  RPS6KB1 (103242820): ribosomal protein S6 kinase B1 [K04688; EC 2.7.11.1]
  NFKB1 (103236047): nuclear factor kappa [K02580]
  RELA (103227364): RELA proto-oncogene, NF-kB subunit [K04735]
  FOS (103229352): Fos proto-oncogene, AP-1 transcription factor subunit [K04379]
  JUN (103224726): Jun proto-oncogene, AP-1 transcription factor subunit [K04448]
  BAD (103233293): BCL2 associated agonist of cell death [K02158]
  HRAS (103246363): HRas proto-oncogene, GTPase [K02833]
  KRAS (103218763): KRAS proto-oncogene, GTPase [K07827]
  NRAS (103224167): neuroblastoma RAS viral oncogene homolog [K07828]
  RAF1 (103228031): Raf-1 proto-oncogene, serine/threonine kinase [K04366; EC 2.7.11.1]
  MAP2K1 (103245451): mitogen-activated protein kinase kinase 1 [K04368; EC 2.7.12.2]
  MAP2K2 (103233717): mitogen-activated protein kinase kinase 2 [K04369; EC 2.7.12.2]
  MAPK1 (103222941): mitogen-activated protein kinase 1 [K04371; EC 2.7.11.24]
  MAPK3 (103230532): mitogen-activated protein kinase 3 [K04371; EC 2.7.11.24]
  GNAQ (103219624): G protein subunit alpha q [K04634]
  GNA11 (103233670): G protein subunit alpha 11 [K04635]
  PLCG1 (103245987): phospholipase [K01116; EC 3.1.4.11]
  PLCG2 (103233371): phospholipase [K05859; EC 3.1.4.11]
  ITPR1 (103227941): inositol 1,4,5-trisphosphate receptor type 1 [K04958]
  ITPR2 (103218776): inositol 1,4,5-trisphosphate receptor type 2 [K04959]
  ITPR3 (103221654): inositol 1,4,5-trisphosphate receptor type 3 [K04960]
  CALML4 (103245424): calmodulin like 4 [K02183]
  CALML5 (103237820): calmodulin like 5 [K02183]
  CALML3 (103237822): calmodulin like 3 [K02183]
  CALM1 (103229541): calmodulin 1 [K02183]
  CALM3 (103234915): calmodulin 3 [K02183]
  CALM2 (103220326): calmodulin 2 [K02183]
  PPP3CA (103236040): protein phosphatase 3 catalytic subunit alpha [K04348; EC 3.1.3.16]
  PPP3CB (103215997): protein phosphatase 3 catalytic subunit beta [K04348; EC 3.1.3.16]
  PPP3CC (103215459): protein phosphatase 3 catalytic subunit gamma [K04348; EC 3.1.3.16]
  PPP3R1 (103220127): protein phosphatase 3 regulatory subunit B, alpha [K06268]
  PPP3R2 (103219106): protein phosphatase 3 regulatory subunit B, beta [K06268]
  NFATC1 (103244028): nuclear factor of activated T-cells 1 [K04446]
  NFATC2 (103244215): nuclear factor of activated T-cells 2 [K17332]
  NFATC3 (103233238): nuclear factor of activated T-cells 3 [K17333]
  NFATC4 (103228734): nuclear factor of activated T-cells 4 [K17334]
  PRKCA (103243171): protein kinase [K02677; EC 2.7.11.13]
  PRKCB (103229829): protein kinase [K19662; EC 2.7.11.13]
  PRKCG (103235232): protein kinase [K19663; EC 2.7.11.13]
  GNB1 (103225777): G protein subunit beta 1 [K04536]
  GNB2 (103246723): G protein subunit beta 2 [K04537]
  GNB3 (103218476): G protein subunit beta 3 [K07825]
  GNB4 (103221209): G protein subunit beta 4 [K04538]
  GNB5 (103245611): G protein subunit beta 5 [K04539]
  GNG2 (103228983): G protein subunit gamma 2 [K07826]
  GNG3 (103233940): G protein subunit gamma 3 [K04540]
  GNG5 (103236336): G protein subunit gamma 5 [K04542]
  GNG7 (103233652): G protein subunit gamma 7 [K04543]
  GNG8 (103234920): G protein subunit gamma 8 [K04544]
  GNG10 (103219014): G protein subunit gamma 10 [K04545]
  GNG11 (103226542): guanine nucleotide-binding protein G(I)/G(S)/G(O) subunit gamma-11 [K04546]
  GNG12 (103224649): G protein subunit gamma 12 [K04347]
  GNGT2 (103243636): G protein subunit gamma transducin 2 [K04549]
  RAC1 (103246815): ras-related C3 botulinum toxin substrate 1 (rho family, small GTP binding protein Rac1) [K04392]
  RAC2 (103223272): ras-related C3 botulinum toxin substrate 2 (rho family, small GTP binding protein Rac2) [K07860]
  RAC3 (103243748): ras-related C3 botulinum toxin substrate 3 (rho family, small GTP binding protein Rac3) [K07861]
  PAK1 (103248093): p21 (RAC1) activated kinase 1 [K04409; EC 2.7.11.1]
  PAK2 (103242063): p21 (RAC1) activated kinase 2 [K04410; EC 2.7.11.1]
  PAK3 (103232488): p21 (RAC1) activated kinase 3 [K05733; EC 2.7.11.1]
  PAK4 (103234655): p21 (RAC1) activated kinase 4 [K05734; EC 2.7.11.1]
  PAK5 (103246560): p21 (RAC1) activated kinase 5 [K05736; EC 2.7.11.1]
  PAK6 (103245847): p21 (RAC1) activated kinase 6 [K05735; EC 2.7.11.1]
  LIMK1 (103246620): LIM domain kinase 1 [K05743; EC 2.7.11.1]
  LIMK2 (103223186): LIM domain kinase 2 [K05744; EC 2.7.11.1]
  CFL1 (103241703): cofilin 1 [K05765]
  103224743: cofilin-1 [K05765]
  CFL2 (103228808): cofilin 2 [K05765]
  TNFRSF1B (103225587): TNF receptor superfamily member 1B [K05141]
  BCL2L1 (103248011): BCL2 like 1 [K04570]
  TLR2 (103236415): toll-like receptor 2 [K10159]
  TLR4 (103218937): toll like receptor 4 [K10160]
  MYD88 (103221064): myeloid differentiation primary response 88 [K04729]
  IRAK4 (103238180): interleukin 1 receptor associated kinase 4 [K04733; EC 2.7.11.1]
  IRAK1 (103232815): interleukin 1 receptor associated kinase 1 [K04730; EC 2.7.11.1]
  TRAF6 (103237554): TNF receptor associated factor 6 [K03175; EC 2.3.2.27]
  TAB1 (103223342): TGF-beta activated kinase 1 (MAP3K7) binding protein 1 [K04403]
  TAB2 (103240159): TGF-beta activated kinase 1/MAP3K7 binding protein 2 [K04404]
  MAP3K7 (103240115): mitogen-activated protein kinase kinase kinase 7 [K04427; EC 2.7.11.25]
  CHUK (103216382): conserved helix-loop-helix ubiquitous kinase [K04467; EC 2.7.11.10]
  IKBKB (103215686): inhibitor of nuclear factor kappa [K07209; EC 2.7.11.10]
  IKBKG (103232832): inhibitor of nuclear factor kappa [K07210]
  NFKBIA (103228823): NFKB inhibitor alpha [K04734]
  IFNA2 (103219368): interferon alpha 2 [K05414]
  103219366: interferon alpha-1/13-like [K05414]
  IFNA8 (103219367): interferon alpha 8 [K05414]
  103219370: interferon alpha-1/13 [K05414]
  103219372: interferon alpha-6 [K05414]
  103219377: interferon alpha-14 [K05414]
  103219378: interferon alpha-4-like [K05414]
  103219379: interferon alpha-4 [K05414]
  103219381: interferon alpha-17-like [K05414]
  IFNB1 (103219383): interferon beta 1 [K05415]
  MAPK13 (103221595): mitogen-activated protein kinase 13 [K04441; EC 2.7.11.24]
  MAPK14 (103221596): mitogen-activated protein kinase 14 [K04441; EC 2.7.11.24]
  MAPK11 (103223551): mitogen-activated protein kinase 11 [K04441; EC 2.7.11.24]
  MAPK12 (103223553): mitogen-activated protein kinase 12 [K04441; EC 2.7.11.24]
  MAPK9 (103245120): mitogen-activated protein kinase 9 [K04440; EC 2.7.11.24]
  MAPK8 (103215844): mitogen-activated protein kinase 8 [K04440; EC 2.7.11.24]
  MAPK10 (103235918): mitogen-activated protein kinase 10 [K04440; EC 2.7.11.24]
  CGAS (103243898): Mab-21 domain containing 1 [K17834; EC 2.7.7.86]
  STING1 (103244640): transmembrane protein 173 [K12654]
  TBK1 (103238638): TANK binding kinase 1 [K05410; EC 2.7.11.10]
  IRF3 (103235050): interferon regulatory factor 3 [K05411]
  103247808: DNA dC->dU-editing enzyme APOBEC-3A-like [K18750; EC 3.5.4.-]
  APOBEC3D (103223331): apolipoprotein [K18750; EC 3.5.4.-]
  APOBEC3C (103223333): apolipoprotein [K18750; EC 3.5.4.-]
  APOBEC3H (103223335): apolipoprotein [K18750; EC 3.5.4.-]
  APOBEC3G (103223334): apolipoprotein [K18750; EC 3.5.4.-]
  APOBEC3B (108663998): apolipoprotein [K18750; EC 3.5.4.-]
  SAMHD1 (103216548): SAM and HD domain containing deoxynucleoside triphosphate triphosphohydrolase 1 [K22544; EC 3.1.5.-]
  TRIM5 (103247881): tripartite motif containing 5 [K10648; EC 2.3.2.27]
  BST2 (103234140): bone marrow stromal cell antigen 2 [K06731]
  TNFRSF1A (103218446): TNF receptor superfamily member 1A [K03158]
  RIPK1 (103222283): receptor interacting serine/threonine kinase 1 [K02861; EC 2.7.11.1]
  TRADD (103233291): TNFRSF1A associated via death domain [K03171]
  TRAF5 (103230138): TNF receptor associated factor 5 [K09849]
  TRAF2 (103239600): TNF receptor associated factor 2 [K03173; EC 2.3.2.27]
  MAP2K3 (103242535): mitogen-activated protein kinase kinase 3 [K04432; EC 2.7.12.2]
  MAP2K6 (103243132): mitogen-activated protein kinase kinase 6 [K04433; EC 2.7.12.2]
  MAP2K7 (103233823): mitogen-activated protein kinase kinase 7 [K04431; EC 2.7.12.2]
  FASLG (103230577): Fas ligand [K04389]
  FAS (103216224): Fas cell surface death receptor [K04390]
  FADD (103245758): Fas associated via death domain [K02373]
  CASP8 (103217637): caspase 8 [K04398; EC 3.4.22.61]
  BID (103222876): BH3 interacting domain death agonist [K04726]
  BAX (103235004): BCL2 associated X, apoptosis regulator [K02159]
  BAK1 (103221651): BCL2 antagonist/killer 1 [K14021]
  BCL2 (103244166): BCL2, apoptosis regulator [K02161]
  103239827: cytochrome c [K08738]
  103225665: cytochrome c-like [K08738]
  103228018: cytochrome c-like [K08738]
  103244190: cytochrome c-like [K08738]
  103224843: cytochrome c-like [K08738]
  103240990: cytochrome c-like [K08738]
  103219556: cytochrome c-like [K08738]
  CASP9 (103225550): caspase 9 [K04399; EC 3.4.22.62]
  CASP3 (103236614): caspase 3 [K02187; EC 3.4.22.56]
  103227080: uncharacterized LOC103227080 [K10785]
  103227095: uncharacterized LOC103227095 [K10785]
  CD3E (103248584): CD3e molecule [K06451]
  CD3G (103248587): CD3g molecule [K06452]
  CD3D (103248585): CD3d molecule [K06450]
  CD247 (103230656): CD247 molecule [K06453]
  TAP1 (103221692): transporter 1, ATP binding cassette subfamily [K05653; EC 7.4.2.14]
  TAP2 (103221694): transporter 2, ATP binding cassette subfamily [K05654; EC 7.4.2.14]
  TAPBP (103221664): TAP binding protein [K08058]
  PDIA3 (103245734): protein disulfide isomerase family [K08056; EC 5.3.4.1]
  CALR (103234003): calreticulin [K08057]
  Chsa-A (103247140): HLA class I histocompatibility antigen, A-11 alpha chain [K06751]
  Chsa-A (103221837): popy class I histocompatibility antigen, alpha chain E [K06751]
  Chsa-B (103221775): HLA class I histocompatibility antigen, B-67 alpha chain-like [K06751]
  Chsa-B (103221786): class I histocompatibility antigen, Gogo-B*0101 alpha chain-like [K06751]
  103221863: mamu class I histocompatibility antigen, alpha chain F-like [K06751]
  103222361: HLA class I histocompatibility antigen, B-14 alpha chain-like [K06751]
  103222362: class I histocompatibility antigen, Gogo-B*0101 alpha chain-like [K06751]
  103247147: HLA class I histocompatibility antigen, B-45 alpha chain-like [K06751]
  AP1B1 (103223137): adaptor related protein complex 1 beta 1 subunit [K12392]
  AP1G1 (103233178): adaptor related protein complex 1 gamma 1 subunit [K12391]
  AP1G2 (103231482): adaptor related protein complex 1 gamma 2 subunit [K12391]
  AP1M1 (103234103): adaptor related protein complex 1 mu 1 subunit [K12393]
  AP1M2 (103233903): adaptor related protein complex 1 mu 2 subunit [K12393]
  AP1S1 (103246696): adaptor related protein complex 1 sigma 1 subunit [K12394]
  AP1S2 (103231646): adaptor related protein complex 1 sigma 2 subunit [K12394]
  AP1S3 (103217955): adaptor related protein complex 1 sigma 3 subunit [K12395]
  B2M (103245714): beta-2-microglobulin [K08055]
  ELOB (103226961): elongin [K03873]
  103218574: transcription elongation factor [K03873]
  ELOC (103236978): elongin [K03872]
  CUL5 (103248397): cullin 5 [K10612]
  RNF7 (103241565): ring finger protein 7 [K10611]
  DCAF1 (103227690): DDB1 and CUL4 associated factor 1 [K11789; EC 2.7.11.1]
  DDB1 (103234463): damage specific DNA binding protein 1 [K10610]
  CUL4B (103247359): cullin 4B [K10609]
  CUL4A (103214836): cullin 4A [K10609]
  ATM (103248401): ATM serine/threonine kinase [K04728; EC 2.7.11.1]
  ATR (103241557): ATR serine/threonine kinase [K06640; EC 2.7.11.1]
  CHEK1 (103248769): checkpoint kinase 1 [K02216; EC 2.7.11.1]
  CDC25C (103244613): cell division cycle 25C [K05867; EC 3.1.3.48]
  WEE1 (103240451): WEE1 G2 checkpoint kinase [K06632; EC 2.7.11.1]
  WEE2 (103227031): WEE1 homolog 2 [K06632; EC 2.7.11.1]
  CCNB1 (103222804): cyclin B1 [K05868]
  CCNB2 (103245548): cyclin B2 [K21770]
  CCNB3 (103231980): cyclin B3 [K21771]
  CDK1 (103216148): cyclin dependent kinase 1 [K02087; EC 2.7.11.22, 2.7.11.23]

Compounds on the reference map, across all species
Calcium cation; Diacylglycerol; D-myo-Inositol 1,4,5-trisphosphate; Phosphatidylinositol-3,4,5-trisphosphate; Cyclic GMP-AMP

The pathway described above: Human immunodeficiency virus 1 infection - Chlorocebus sabaeus (green monkey)
KEGG pathway csab05170
Class: Human Diseases > Infectious disease: viral

Human immunodeficiency virus type 1 (HIV-1) , the causative agent of AIDS (acquired immunodeficiency syndrome), is a lentivirus belonging to the Retroviridae family. The primary cell surface receptor for HIV-1, the CD4 protein, and the co-receptor for HIV-1, either CCR5 or CXCR4, are found on macrophages and T lymphocytes. At the earliest step, sequential binding of virus envelope (Env) glycoprotein gp120 to CD4 and the co-receptor CCR5 or CXCR4 facilitates HIV-1 entry and has the potential to trigger critical signaling that may favor viral replication. At advanced stages of the disease, HIV-1 infection results in dramatic induction of T-cell (CD4+ T and CD8+ T cell) apoptosis both in infected and uninfected bystander T cells, a hallmark of HIV-1 pathogenesis. On the contrary, macrophages are resistant to the cytopathic effect of HIV-1 and produce virus for longer periods of time.

Related pathways
  Proteasome; MAPK signaling pathway; Calcium signaling pathway; NF-kappa B signaling pathway; Cell cycle; Protein processing in endoplasmic reticulum; Lysosome; mTOR signaling pathway; PI3K-Akt signaling pathway; Apoptosis; Antigen processing and presentation; Toll-like receptor signaling pathway; Cytosolic DNA-sensing pathway; TNF signaling pathway; Regulation of actin cytoskeleton
